CCNA2: predicted functional interactions
Reactome functional interaction network. Organism: Homo sapiens.

CCNA2 has a predicted functional interaction (classifier score) with ANLN (0.94), ASPM (0.93), ATAD2 (0.93), AURKA (0.95), AURKB (0.96), BIRC5 (0.96), BLM (0.93), BRCA1 (0.95), BRCA2 (0.92), BUB1 (0.96), BUB1B (0.98), CCNA1 (0.95), CCNB2 (0.92), CCND1 (0.91), CCND3 (0.92), CCNE1 (0.88), CCNE2 (0.91), CCNF (0.93), CDC20 (0.98), CDC25C (0.96), CDC6 (0.97), CDC7 (0.88), CDCA2 (0.96), CDCA3 (0.89), CDCA5 (0.96), CDCA8 (0.96), CDK3 (0.95), CDK4 (0.91), CDKN1A (0.92), CDKN1B (0.96), CDKN1C (0.92), CDKN3 (0.96), CDT1 (0.97), CENPA (0.96), CENPE (0.97), CENPF (0.97), CENPW (0.89), CEP55 (0.97), CHEK1 (0.92), CKS1B (0.95), CKS2 (0.98), DBF4 (0.90), DTL (0.89), ECT2 (0.96), ERCC6L (0.95), ESCO2 (0.96), EXO1 (0.89), EZH2 (0.91), FBXO5 (0.95), GMNN (0.97), H2AZ1 (0.94), HELLS (0.92), HMGB2 (0.95), KIF11 (0.96), KIF14 (0.96), KIF18A (0.96), KIF18B (0.96), KIF20B (0.92), KIF23 (0.97), KIF2C (0.97), KIFC1 (0.97), KNL1 (0.96), KNSTRN (0.95), LIG1 (0.90), MAD2L1 (0.97), MCM2 (0.90), MELK (0.96), NCAPD2 (0.94), NCAPG (0.97), NCAPG2 (0.94), NCAPH (0.97), NDC80 (0.97), NEK2 (0.95), NUF2 (0.97), NUSAP1 (0.96), OIP5 (0.94), ORC1 (0.89), PCNA (0.94), PLK1 (0.95), POLE (0.88), PRC1 (0.98), PTTG1 (0.95), RACGAP1 (0.96), SGO2 (0.95), SKA1 (0.96), SKA3 (0.97), SKP2 (0.97), SPAG5 (0.96), SPC24 (0.89), SPC25 (0.96), TACC3 (0.95), TIMELESS (0.93), TPX2 (0.97), UBE2C (0.96), VRK1 (0.90), ZWILCH (0.93), ZWINT (0.96).